EMBL GEMs Polaribacter vadi LPB0003: Anaplerotic Reactions
Organism: Polaribacter vadi LPB0003
5 reactions and 7 genes.
The model file names no subsystems; reactions are grouped by the subsystem or pathway that their identifiers have in BiGG, VMH, KEGG or MetaCyc, so a group may be only a fragment of its pathway.

reaction | equation | compartment | EC | gene rule | PMID
ME2: Malic enzyme (NADP) | L-Malate + NADP+ -> CO2 + NADPH + Pyruvate | cytosol | 1.1.1.40 | WP_065317779.1 | -
PPA: Inorganic diphosphatase | H2O + Diphosphate -> H+ + 2 Phosphate | cytosol | 3.6.1.1 | WP_065317744.1 or WP_065320184.1 or WP_065320315.1 or WP_065320661.1 | -
PPA2: Inorganic triphosphatase | H2O + Inorganic triphosphate -> H+ + Phosphate + Diphosphate | cytosol | 3.6.1.25 | WP_065317744.1 or WP_065320184.1 | -
PPC: Phosphoenolpyruvate carboxylase | CO2 + H2O + Phosphoenolpyruvate -> H+ + Oxaloacetate + Phosphate | cytosol | 4.1.1.31 | WP_065317627.1 | -
PPCK: Phosphoenolpyruvate carboxykinase | ATP + Oxaloacetate -> ADP + CO2 + Phosphoenolpyruvate | cytosol | 4.1.1.49 | WP_065320534.1 | -

Genes: WP_065317779.1, WP_065317744.1, WP_065320184.1, WP_065320315.1, WP_065320661.1, WP_065317627.1, WP_065320534.1